GMP biosynthesis in Paenibacillus apii

Class: Purine metabolism. Proteins placed by automatic annotation (unreviewed entries).

Sub-pathway: GMP from XMP (L-Gln route)
Step 1 of 1: GMP synthase (glutamine-hydrolyzing) (EC 6.3.5.2). Genes: guaA (G5B47_24340, A0A6M1PUY0)
  XMP + L-glutamine + ATP + H2O = GMP + L-glutamate + AMP + diphosphate + 2 H(+) [RHEA:11680]
